AMP biosynthesis via salvage pathway in Neobacillus mesonae

Class: Purine metabolism. Proteins placed by automatic annotation (unreviewed entries).

Sub-pathway: AMP from ADP
Step 1 of 1: adenylate kinase (EC 2.7.4.3). Genes: adk (CHR53_00790, A0A3Q9QSY9)
  AMP + ATP = 2 ADP [RHEA:12973]

Sub-pathway: AMP from adenine
Step 1 of 1: adenine phosphoribosyltransferase (EC 2.4.2.7). Genes: apt (CHR53_20575, A0A3T0I2B7)
  AMP + diphosphate = 5-phospho-alpha-D-ribose 1-diphosphate + adenine [RHEA:16609]
